7-cyano-7-deazaguanine biosynthesis in Candidatus Thiodiazotropha endoloripes

Class: Purine metabolism. Proteins placed by automatic annotation (unreviewed entries).

Member: 6-carboxytetrahydropterin synthase (EC 4.1.2.50). Genes: A3196_07035 (A0A1E2UP44)
  7,8-dihydroneopterin 3'-triphosphate + H2O = 6-carboxy-5,6,7,8-tetrahydropterin + triphosphate + acetaldehyde + 2 H(+) [RHEA:27966]
Member: 7-carboxy-7-deazaguanine synthase (EC 4.3.99.3). Genes: queE (A3196_12080, A0A1E2US09)
  6-carboxy-5,6,7,8-tetrahydropterin + H(+) = 7-carboxy-7-carbaguanine + NH4(+) [RHEA:27974]
Member: 7-cyano-7-deazaguanine synthase (EC 6.3.4.20). Genes: queC (A3196_12085, A0A1E2US97)
  7-carboxy-7-carbaguanine + NH4(+) + 2 ATP = 7-cyano-7-carbaguanine + 2 AMP + 2 diphosphate + 2 H(+) [RHEA:27982]
